Organism: Psychrobacter nivimaris. Proteins placed by automatic annotation (unreviewed entries).

Sub-pathway: acetyl-CoA from acetate
Step 1 of 2: acetate kinase (EC 2.7.2.1). Genes: ackA (FQV37_2344, A0A6N7C2Z7)
  acetate + ATP = acetyl phosphate + ADP [RHEA:11352]
Step 2 of 2: phosphate acetyltransferase (EC 2.3.1.8). Genes: FQV37_2343 (A0A6N7C383)
  acetyl-CoA + phosphate = acetyl phosphate + CoA [RHEA:19521]

Pathway: acetyl-CoA biosynthesis (metabolic intermediate biosynthesis) in Psychrobacter nivimaris.
